Redox homeostasis > thiol-based redox regulation > thioredoxin activities > H-type thioredoxin
Zea mays, MapMan bin assignment (MapMan store resource 537)

Identifier: 10.4.3.2
Parent bin: Redox homeostasis > thiol-based redox regulation > thioredoxin activities

Genes assigned to this bin (9):
LOC100193620, LOC100216603, LOC100280800, LOC100280833, LOC100856910, LOC103630494, LOC541940, LOC606450, LOC606487
